Solute transport > primary active transport > V-type ATPase complex > peripheral V1 subcomplex > subunit G
Carica papaya, MapMan bin assignment (PLAZA 5.0)

Identifier: 24.1.1.2.7
Parent bin: Solute transport > primary active transport > V-type ATPase complex > peripheral V1 subcomplex

Genes assigned to this bin (1):
- Cpa.g.sc666.2
